Pantothenate and CoA biosynthesis - Hwangdonia lutea
KEGG pathway hws00770
Organism: Hwangdonia lutea (Prokaryotes > Bacteria > Bacteroidota > Hwangdonia)
Projected from a reference pathway through KEGG orthologs, so not all of it need apply to this organism.
Only part of this genome's gene assignments is listed here.
Class: Metabolism > Metabolism of cofactors and vitamins

## Coenzyme A biosynthesis, pantothenate => CoA (module M00120, complete in this genome)
1) Pantothenate => D-4'-Phosphopantothenate. Reaction R03018.
2) D-4'-Phosphopantothenate => (R)-4'-Phosphopantothenoyl-L-cysteine. CTP + D-4'-Phosphopantothenate + L-Cysteine <=> CMP + Diphosphate + (R)-4'-Phosphopantothenoyl-L-cysteine (R04231, EC 6.3.2.5). Catalysed by phosphopantothenoylcysteine decarboxylase / phosphopantothenate---cysteine ligase: coaBC (RNZ46_16800).
3) (R)-4'-Phosphopantothenoyl-L-cysteine => Pantetheine 4'-phosphate. (R)-4'-Phosphopantothenoyl-L-cysteine <=> Pantetheine 4'-phosphate + CO2 (R03269, EC 4.1.1.36). Catalysed by phosphopantothenoylcysteine decarboxylase / phosphopantothenate---cysteine ligase: coaBC.
4) Pantetheine 4'-phosphate <=> Dephospho-CoA. ATP + Pantetheine 4'-phosphate <=> Diphosphate + Dephospho-CoA (R03035, EC 2.7.7.3). Catalysed by pantetheine-phosphate adenylyltransferase: coaD (RNZ46_11450).
5) Dephospho-CoA => CoA. ATP + Dephospho-CoA <=> ADP + CoA (R00130, EC 2.7.1.24). Catalysed by dephospho-CoA kinase: coaE (RNZ46_16770).

## Further reactions
  3-Methyl-2-oxobutanoic acid => 2-Dehydropantoate. 5,10-Methylenetetrahydrofolate + 3-Methyl-2-oxobutanoic acid + H2O <=> Tetrahydrofolate + 2-Dehydropantoate (R01226, EC 2.1.2.11). Catalysed by 3-methyl-2-oxobutanoate hydroxymethyltransferase: panB (RNZ46_00475).
  (R)-Pantoate + beta-Alanine => Pantothenate. ATP + (R)-Pantoate + beta-Alanine <=> AMP + Diphosphate + Pantothenate (R02473, EC 6.3.2.1). Catalysed by pantoate--beta-alanine ligase: panC (RNZ46_05475).
  Acyl-carrier protein => Pantetheine 4'-phosphate + Apo-[acyl-carrier protein]. Acyl-carrier protein + H2O <=> Pantetheine 4'-phosphate + Apo-[acyl-carrier protein] (R01623, EC 3.1.4.14). Catalysed by acyl carrier protein phosphodiesterase: RNZ46_15795.
  Pyruvate => (S)-2-Acetolactate. (S)-2-Acetolactate + CO2 <=> 2 Pyruvate (R00226, EC 2.2.1.6). Catalysed by acetolactate synthase I/III small subunit: ilvN (RNZ46_09340).
  (S)-2-Acetolactate => (R)-2,3-Dihydroxy-3-methylbutanoate. (R)-2,3-Dihydroxy-3-methylbutanoate + NADP+ <=> (S)-2-Acetolactate + NADPH + H+ (R04439, EC 1.1.1.86). Catalysed by ketol-acid reductoisomerase: ilvC (RNZ46_09345).
  (R)-2,3-Dihydroxy-3-methylbutanoate => 3-Methyl-2-oxobutanoic acid. (R)-2,3-Dihydroxy-3-methylbutanoate <=> 3-Methyl-2-oxobutanoic acid + H2O (R04441, EC 4.2.1.9). Catalysed by dihydroxy-acid dehydratase: ilvD (RNZ46_09330).

## Modules complete in this genome
  Valine/isoleucine biosynthesis, pyruvate => valine / 2-oxobutanoate => isoleucine (M00019)
  Coenzyme A biosynthesis, pantothenate => CoA (M00120)
